A KEGG organism pathway
Organism: Ostrinia furnacalis (Asian corn borer) (Eukaryotes > Animals > Insects > Lepidoptera)
The steps and any description are KEGG's general ones. This genome's genes are matched to them by orthology.

Reaction sequence 1
Step 1: L-Glutamate => 4-Aminobutanoate. L-Glutamate <=> 4-Aminobutanoate + CO2 (R00261, EC 4.1.1.15). Catalysed by glutamate decarboxylase: 114349962, Gad1 (114355928).
Step 2: 4-Aminobutanoate <=> Succinate semialdehyde. 4-Aminobutanoate + 2-Oxoglutarate <=> Succinate semialdehyde + L-Glutamate (R01648, EC 2.6.1.19). Catalysed by 4-aminobutyrate aminotransferase / (S)-3-amino-2-methylpropionate transaminase: Gabat (114359778).
Step 3: Succinate semialdehyde => Succinate. Succinate semialdehyde + NAD+ + H2O <=> Succinate + NADH + H+ (R00713, EC 1.2.1.24). Catalysed by succinate-semialdehyde dehydrogenase: Ssadh (114354653).

Reaction sequence 2 (genes listed for only part of it)
Step 1: Acetyl-CoA <=> Acetoacetyl-CoA. 2 Acetyl-CoA <=> CoA + Acetoacetyl-CoA (R00238, EC 2.3.1.9). Catalysed by acetyl-CoA C-acetyltransferase: Acat1 (114350510).
Step 2: Acetoacetyl-CoA + Acetyl-CoA => (S)-3-Hydroxy-3-methylglutaryl-CoA. (S)-3-Hydroxy-3-methylglutaryl-CoA + CoA <=> Acetyl-CoA + H2O + Acetoacetyl-CoA (R01978, EC 2.3.3.10). Catalysed by hydroxymethylglutaryl-CoA synthase: Hmg-s (114360828).
Step 3: (S)-3-Hydroxy-3-methylglutaryl-CoA => Acetoacetate + Acetyl-CoA. (S)-3-Hydroxy-3-methylglutaryl-CoA <=> Acetyl-CoA + Acetoacetate (R01360, EC 4.1.3.4). Catalysed by hydroxymethylglutaryl-CoA lyase: Hmgc (114364387).
Step 4: Acetoacetate <=> (R)-3-Hydroxybutanoate. (R)-3-Hydroxybutanoate + NAD+ <=> Acetoacetate + NADH + H+ (R01361, EC 1.1.1.30). Catalysed by 3-hydroxybutyrate dehydrogenase: 114350082, sro (114358597), 114364319.
Step 5: From the product of step 3: Acetoacetate => Acetone. Reaction R01366. No gene is listed for this step.

Further reactions
  Acetoacetate <=> Acetoacetyl-CoA. Succinyl-CoA + Acetoacetate <=> Succinate + Acetoacetyl-CoA (R00410, EC 2.8.3.5). Catalysed by 3-oxoacid CoA-transferase: SCOT (114351477).
  Butanoyl-CoA => Crotonoyl-CoA. Butanoyl-CoA + FAD <=> FADH2 + Crotonoyl-CoA (R01175, EC 1.3.8.1). Catalysed by butyryl-CoA dehydrogenase: Arc42 (114361926).
  Crotonoyl-CoA <=> (S)-3-Hydroxybutanoyl-CoA. (S)-3-Hydroxybutanoyl-CoA <=> Crotonoyl-CoA + H2O (R03026, EC 4.2.1.17). Catalysed by enoyl-CoA hydratase: Echs1 (114362917); enoyl-CoA hydratase / long-chain 3-hydroxyacyl-CoA dehydrogenase: Mtpalpha (114354510).
  (S)-3-Hydroxybutanoyl-CoA <=> Acetoacetyl-CoA. (S)-3-Hydroxybutanoyl-CoA + NAD+ <=> Acetoacetyl-CoA + NADH + H+ (R01975, EC 1.1.1.35). Catalysed by 3-hydroxyacyl-CoA dehydrogenase: 3HCD (114361525), 114361529.
  2-Oxoglutarate => 2-Hydroxyglutarate. 2-Hydroxyglutarate + FAD <=> 2-Oxoglutarate + FADH2 (R03534, EC 1.1.99.2). Catalysed by 2-hydroxyglutarate dehydrogenase: L2HGDH (114364277).

Compounds on the reference map, across all species
Pyruvate; Acetyl-CoA; L-Glutamate; 2-Oxoglutarate; Succinate; Succinyl-CoA; Fumarate; Methanol; Butanoyl-CoA; Acetoacetate; Acetone; Succinate semialdehyde; Butanoic acid; Acetoacetyl-CoA; 4-Aminobutanoate; (S)-3-Hydroxy-3-methylglutaryl-CoA; (R)-Malate; Diacetyl; (R)-Acetoin; Crotonoyl-CoA; 4-Hydroxybutanoic acid; (R)-3-Hydroxybutanoate; (S)-3-Hydroxybutanoyl-CoA; Maleic acid; Butanal; (S)-Acetoin; Propan-2-ol; Vinylacetyl-CoA; Glutaconyl-1-CoA; Butanoylphosphate; 2-Hydroxyglutarate; (R,R)-Butane-2,3-diol; (S,S)-Butane-2,3-diol; 2-Hydroxyglutaryl-CoA; (R)-3-Hydroxybutanoyl-CoA; (R)-3-((R)-3-Hydroxybutanoyloxy)butanoate; (S)-2-Acetolactate; 1-Butanol; Poly-beta-hydroxybutyrate; 3-Butynoate; 3-Butyn-1-al; 3-Butyn-1-ol; 4-Hydroxybutyryl-CoA; Methyl acetate; meso-2,3-Butanediol; Propane; Butane

Name of this pathway: Butanoate metabolism - Ostrinia furnacalis (Asian corn borer)
KEGG pathway ofu00650
Class: Metabolism > Carbohydrate metabolism

Modules complete in this genome
  GABA (gamma-Aminobutyrate) shunt (M00027)

Related pathways
  Glycolysis / Gluconeogenesis; Citrate cycle (TCA cycle); Alanine, aspartate and glutamate metabolism; Arginine and proline metabolism; Pyruvate metabolism; Vitamin B6 metabolism
